# oxygen homeostasis pathway

Organism: Ictidomys tridecemlineatus
Source: Rat Genome Database Pathway Ontology annotations
Evidence codes: ISO sequence orthology

The pathways involved in responding to changes in and maintenance of adequate oxygen levels.

Genes annotated directly (1):
- Serpine1 (serpin family E member 1): ISO PMID:12669121

Further genes annotated to more specific terms (89):
- Adm (adrenomedullin)
- Nt5e (5'-nucleotidase ecto)
- Hdac7 (histone deacetylase 7)
- Vhl (von Hippel-Lindau tumor suppressor)
- Eif3e (eukaryotic translation initiation factor 3 subunit E)
- Elob (elongin B)
- Os9 (OS9 endoplasmic reticulum lectin)
- Lep (leptin)
- Gck (glucokinase)
- Eloc (elongin C)
- Rbx1 (ring-box 1)
- Egln3 (egl-9 family hypoxia inducible factor 3)
- Eng (endoglin)
- Pgk1 (phosphoglycerate kinase 1)
- Pfkl (phosphofructokinase, liver type)
- Cul2 (cullin 2)
- Sp1 (Sp1 transcription factor)
- Hk2 (hexokinase 2)
- Npm1 (nucleophosmin 1)
- Elk1 (ETS transcription factor ELK1)
- Cxcr4 (C-X-C motif chemokine receptor 4)
- Nos2 (nitric oxide synthase 2)
- Tert (telomerase reverse transcriptase)
- Tfrc (transferrin receptor)
- Hif1an (hypoxia inducible factor 1 subunit alpha inhibitor)
- Ncoa2 (nuclear receptor coactivator 2)
- Flt1 (fms related receptor tyrosine kinase 1)
- Cp (ceruloplasmin)
- Hk1 (hexokinase 1)
- Pkm (pyruvate kinase M1/2)
- Pou5f1 (POU class 5 homeobox 1)
- Ep300 (EP300 lysine acetyltransferase)
- Sat2 (spermidine/spermine N1-acetyltransferase family member 2)
- Cxcl12 (C-X-C motif chemokine ligand 12)
- Kdr (kinase insert domain receptor)
- Adora2a (adenosine A2a receptor)
- Rack1 (receptor for activated C kinase 1)
- Hif1a (hypoxia inducible factor 1 subunit alpha)
- Bnip3 (BCL2 interacting protein 3)
- Gata2 (GATA binding protein 2)
- Arnt2 (aryl hydrocarbon receptor nuclear translocator 2)
- Id2 (inhibitor of DNA binding 2)
- Abcb1 (ATP binding cassette subfamily B member 1)
- Eno1 (enolase 1)
- Ca9 (carbonic anhydrase 9)
- Furin (furin, paired basic amino acid cleaving enzyme)
- Akt1 (AKT serine/threonine kinase 1)
- Pgm1 (phosphoglucomutase 1)
- Apex1 (apurinic/apyrimidinic endodeoxyribonuclease 1)
- Hnf4a (hepatocyte nuclear factor 4 alpha)
- Aldoa (aldolase, fructose-bisphosphate A)
- Mmp14 (matrix metallopeptidase 14)
- Hif3a (hypoxia inducible factor 3 subunit alpha)
- Ets1 (ETS proto-oncogene 1, transcription factor)
- Ncoa1 (nuclear receptor coactivator 1)
- Bhlhe41 (basic helix-loop-helix family member e41)
- Sat1 (spermidine/spermine N1-acetyltransferase 1)
- Cops5 (COP9 signalosome subunit 5)
- Epas1 (endothelial PAS domain protein 1)
- Hmox1 (heme oxygenase 1)
- Igfbp1 (insulin like growth factor binding protein 1)
- LOC101970831 (serotransferrin)
- Pfkfb3 (6-phosphofructo-2-kinase/fructose-2,6-biphosphatase 3)
- Ldha (lactate dehydrogenase A)
- Epo (erythropoietin)
- Crebbp (CREB binding lysine acetyltransferase)
- Cited2 (Cbp/p300 interacting transactivator with ED-rich tail 2)
- Fxn (frataxin)
- Fos (Fos proto-oncogene, AP-1 transcription factor subunit)
- Mcl1 (MCL1 apoptosis regulator, BCL2 family member)
- Edn1 (endothelin 1)
- Egln2 (egl-9 family hypoxia inducible factor 2)
- Jun (Jun proto-oncogene, AP-1 transcription factor subunit)
- Efna1 (ephrin A1)
- Smad4 (SMAD family member 4)
- Egln1 (egl-9 family hypoxia inducible factor 1)
- Slc11a2 (solute carrier family 11 member 2)
- Vegfa (vascular endothelial growth factor A)
- Ndrg1 (N-myc downstream regulated 1)
- Arnt (aryl hydrocarbon receptor nuclear translocator)
- Twist1 (twist family bHLH transcription factor 1)
- Slc2a1 (solute carrier family 2 member 1)
- Bhlhe40 (basic helix-loop-helix family member e40)
- Smad3 (SMAD family member 3)
- Creb1 (cAMP responsive element binding protein 1)
- Sirt1 (sirtuin 1)
- Fech (ferrochelatase)
- Itgb2 (integrin subunit beta 2)
- Plin2 (perilipin 2)

Identifier: PW:0000356
Parent terms: is a inorganic chemical homeostasis pathway
Child terms with annotated genes: hypoxia inducible factor pathway (90); altered oxygen homeostasis pathway (1)
